Clusters of the STRING functional association network
Organism: Streptomyces globisporus C-1027

RNHCP domain, and RsgA GTPase domain: WQO_RS11430, WQO_RS11435, rsgA, thiL, rsgA-2
Mixed, incl. Ubiquinone and other terpenoid-quinone biosynthesis, and Rhomboid family: WQO_RS14450, WQO_RS14455, WQO_RS14510, WQO_RS14515, mqnE, WQO_RS14525, ubiX, WQO_RS14535, ubiA, WQO_RS14545, WQO_RS19840, mqnD, mqnB, WQO_RS19855, WQO_RS19860, WQO_RS20680, mqnA, mqnC, WQO_RS20700
Menaquinone biosynthesis, and Ubiquinone metabolic process: mqnE, ubiX, ubiA, WQO_RS14545, mqnD, mqnB, WQO_RS20680, mqnA, mqnC, WQO_RS20700
Ubiquinone and other terpenoid-quinone biosynthesis: mqnE, ubiX, ubiA, WQO_RS14545, mqnA
Mixed, incl. Rhomboid family, and Transcription regulator HTH, AsnC-type, conserved site: WQO_RS14450, WQO_RS14455, WQO_RS14510, WQO_RS14515, WQO_RS14525, WQO_RS14535
Mixed, incl. 2-5-RNA ligase activity, and Cation/H+ exchanger, CPA1 family: thpR, WQO_RS08130, WQO_RS08135, WQO_RS08140, WQO_RS08145, WQO_RS08150, lspA, WQO_RS08160, WQO_RS18010, WQO_RS19880, WQO_RS19885, WQO_RS19890, WQO_RS19895, WQO_RS19900, WQO_RS19905, WQO_RS24125, WQO_RS24130
Mixed, incl. LSM domain superfamily, and RNA pseudouridylate synthase: WQO_RS08130, WQO_RS08135, WQO_RS08145, WQO_RS08150, lspA, WQO_RS08160
Mixed, incl. Telomere recombination, and Methyltransferase HemK-like: WQO_RS24620, prfA, prmC, WQO_RS24645, WQO_RS24660
Mixed, incl. Purine nucleobase transport, and Calcium ion transport: WQO_RS19880, WQO_RS19885, WQO_RS19890, WQO_RS19895, WQO_RS19900, WQO_RS19905
Mixed, incl. tRNA threonylcarbamoyladenosine modification, and Alanine racemase activity: WQO_RS21585, vapC-4, WQO_RS21615, acpS, WQO_RS21635, alr, WQO_RS21645, tsaE, WQO_RS21655, WQO_RS21660, tsaB, rimI, tsaD-2, WQO_RS21680, WQO_RS21685, WQO_RS21690, WQO_RS21695
Gcp-like domain, and N-terminal protein amino acid acetylation: WQO_RS21660, tsaB, rimI, tsaD-2, WQO_RS21680
Mixed, incl. Alanine racemase activity, and uroporphyrin-III C-methyltransferase activity: acpS, WQO_RS21635, alr, WQO_RS21645, tsaE
Mostly uncharacterized, incl. Heavy-metal-associated domain, and Helix_turn_helix, Arsenical Resistance Operon Repressor: WQO_RS01985, WQO_RS01995, WQO_RS02405, WQO_RS02410, WQO_RS02415, WQO_RS03245, WQO_RS03250, arsB, WQO_RS03260, WQO_RS03265, WQO_RS03270, WQO_RS03465, WQO_RS03470, WQO_RS03570, WQO_RS03575, WQO_RS03580, WQO_RS03585, WQO_RS03590, WQO_RS03595, WQO_RS03805, WQO_RS03810, WQO_03815, WQO_RS03820, WQO_RS03925, WQO_RS03950, WQO_RS04925, WQO_RS04930, WQO_RS09575, WQO_RS10945, WQO_RS10950, WQO_RS11370, WQO_RS11375, WQO_RS11380, WQO_RS11385, efeB, WQO_RS17580, WQO_RS17585, WQO_RS17590, WQO_RS17595, WQO_RS17600, WQO_RS17605, WQO_RS19780, WQO_RS25105, WQO_RS29390, WQO_RS31310, WQO_RS31315, WQO_RS31325, WQO_RS31330, WQO_RS32290, WQO_RS32495, WQO_RS32500, WQO_RS32505, WQO_RS32510, WQO_RS32875, WQO_RS32880, mgtA, WQO_RS32895
Mixed, incl. Helix_turn_helix, Arsenical Resistance Operon Repressor, and Rhodanese-like domain: WQO_RS01985, WQO_RS02405, WQO_RS02410, WQO_RS02415, WQO_RS03245, WQO_RS03250, arsB, WQO_RS03260, WQO_RS03265, WQO_RS03270, WQO_RS03465, WQO_RS03470, WQO_RS03570, WQO_RS03575, WQO_RS03580, WQO_RS03585, WQO_RS03590, WQO_RS03595, WQO_RS03925, WQO_RS03950, WQO_RS10945, WQO_RS10950, WQO_RS29390, WQO_RS32290, WQO_RS32495, WQO_RS32500, WQO_RS32505, WQO_RS32510, WQO_RS32875, WQO_RS32880, mgtA, WQO_RS32895
Mixed, incl. Helix_turn_helix, Arsenical Resistance Operon Repressor, and Pyridine nucleotide-disulphide oxidoreductase: WQO_RS03245, WQO_RS03250, arsB, WQO_RS03260, WQO_RS03265, WQO_RS03270, WQO_RS03465, WQO_RS03470, WQO_RS03925, WQO_RS03950, WQO_RS10945, WQO_RS10950, WQO_RS29390, WQO_RS32875, WQO_RS32880, mgtA, WQO_RS32895
Mixed, incl. Sodium Bile acid symporter family, and Blockage of phagosome acidification: WQO_RS03245, WQO_RS03250, arsB, WQO_RS03260, WQO_RS03265, WQO_RS03270
Mixed, incl. E1-E2 ATPase, and Protein-L-isoaspartate(D-aspartate) O-methyltransferase (PCMT): WQO_RS03465, WQO_RS03470, WQO_RS29390, WQO_RS32875, WQO_RS32880, mgtA, WQO_RS32895
Mixed, incl. Rhodanese-like domain, and Polyketide synthase, type III: WQO_RS01985, WQO_RS02405, WQO_RS02410, WQO_RS02415, WQO_RS03570, WQO_RS03575, WQO_RS03580, WQO_RS03585, WQO_RS03590, WQO_RS03595, WQO_RS32290, WQO_RS32495, WQO_RS32500, WQO_RS32505, WQO_RS32510
Polyketide synthase, type III, and Post-translational protein modification: WQO_RS01985, WQO_RS32495, WQO_RS32500, WQO_RS32505, WQO_RS32510
Rhodanese-like domain, and Metal-sensitive transcriptional repressor: WQO_RS03570, WQO_RS03575, WQO_RS03580, WQO_RS03585, WQO_RS03590
Mixed, incl. Signal peptidase, peptidase S26 , and Horizontal gene transfer: rimM, trmD, lepB, WQO_RS26130, WQO_RS26135, WQO_RS26140, WQO_RS26145, dprA
Mixed, incl. Heavy-metal-associated domain, and Dyp-type peroxidase: WQO_RS01995, WQO_RS03805, WQO_RS03810, WQO_03815, WQO_RS03820, WQO_RS04925, WQO_RS04930, WQO_RS09575, WQO_RS11370, WQO_RS11375, WQO_RS11380, WQO_RS11385, efeB, WQO_RS17580, WQO_RS17585, WQO_RS17590, WQO_RS17595, WQO_RS17600, WQO_RS17605, WQO_RS19780, WQO_RS25105, WQO_RS31310, WQO_RS31315, WQO_RS31325, WQO_RS31330
Mixed, incl. Heavy-metal-associated domain, and Copper chaperone PCuAC: WQO_RS01995, WQO_RS03805, WQO_RS03810, WQO_03815, WQO_RS03820, WQO_RS04930, WQO_RS09575, WQO_RS11370, WQO_RS11375, WQO_RS11380, WQO_RS11385, efeB, WQO_RS17580, WQO_RS17585, WQO_RS17590, WQO_RS17595, WQO_RS17600, WQO_RS17605, WQO_RS19780, WQO_RS25105
Mixed, incl. Copper resistance protein D, and Dyp-type peroxidase: WQO_RS01995, WQO_RS04930, efeB, WQO_RS17580, WQO_RS17585, WQO_RS17590, WQO_RS17595, WQO_RS17600, WQO_RS17605, WQO_RS25105
Mixed, incl. Copper chaperone PCuAC, and Copper resistance protein D: efeB, WQO_RS17580, WQO_RS17585, WQO_RS17590, WQO_RS17595
Signal peptidase, peptidase S26 , and NUDIX hydrolase: lepB, WQO_RS26130, WQO_RS26135
Heavy-metal-associated, conserved site, and Copper chaperone PCuAC: WQO_RS03805, WQO_RS03810, WQO_03815, WQO_RS03820, WQO_RS09575, WQO_RS19780
Mostly uncharacterized, incl. Universal stress protein A family, and BON domain: WQO_RS00105, WQO_RS00120, WQO_00125, WQO_RS00130, WQO_RS00155, WQO_RS00160, WQO_RS03275, WQO_RS03460, WQO_RS03485, WQO_RS03490, WQO_RS03495, WQO_RS03500, WQO_RS03535, WQO_RS03540, WQO_RS03550, WQO_RS03555, WQO_RS03560, WQO_RS03565, WQO_RS05485, WQO_RS05490, WQO_RS05495, WQO_05500, WQO_RS06795, WQO_RS06800, WQO_RS06810, WQO_RS14350, WQO_RS14355, WQO_RS36770, WQO_RS18960, WQO_RS18965, WQO_RS18970, WQO_RS18975, drmB, WQO_RS21125, WQO_RS21130, WQO_RS21135, WQO_RS22145, WQO_RS22150, WQO_RS22155, WQO_RS22160, WQO_RS22165, WQO_RS22175, kdpF, WQO_RS22185, WQO_RS22190, WQO_RS22195, WQO_RS23590, WQO_RS23595, WQO_RS28425, WQO_RS29335, WQO_29360, WQO_RS29360, WQO_RS29365, WQO_RS29375, WQO_RS29380, WQO_RS30700
Mixed, incl. Universal stress protein A family, and BON domain: WQO_RS00105, WQO_RS00120, WQO_00125, WQO_RS00130, WQO_RS00155, WQO_RS00160, WQO_RS03460, WQO_RS03485, WQO_RS03490, WQO_RS03495, WQO_RS03500, WQO_RS03535, WQO_RS03540, WQO_RS03550, WQO_RS03555, WQO_RS03560, WQO_RS03565, WQO_RS05485, WQO_RS05490, WQO_RS05495, WQO_05500, WQO_RS14350, WQO_RS14355, WQO_RS36770, WQO_RS18960, WQO_RS18965, WQO_RS18970, WQO_RS18975, drmB, WQO_RS22145, WQO_RS22150, WQO_RS22155, WQO_RS22160, WQO_RS22165, WQO_RS22175, kdpF, WQO_RS22185, WQO_RS22190, WQO_RS22195, WQO_RS30700
Mixed, incl. Universal stress protein A family, and BON domain: WQO_RS00105, WQO_RS00120, WQO_00125, WQO_RS00130, WQO_RS00155, WQO_RS00160, WQO_RS03460, WQO_RS03485, WQO_RS03490, WQO_RS03495, WQO_RS03500, WQO_RS03535, WQO_RS03540, WQO_RS03550, WQO_RS03555, WQO_RS03560, WQO_RS03565, WQO_RS18960, WQO_RS18965, WQO_RS18970, WQO_RS18975, drmB, WQO_RS30700
Mixed, incl. Universal stress protein A family, and Flavodoxin domain: WQO_RS00105, WQO_RS00120, WQO_RS03485, WQO_RS03490, WQO_RS03495, WQO_RS03500, WQO_RS03535, WQO_RS03540, WQO_RS03550, WQO_RS03555, WQO_RS03560, WQO_RS03565
Mixed, incl. Universal stress protein A family, and Cation transport ATPase (P-type): WQO_RS00120, WQO_RS03485, WQO_RS03490, WQO_RS03495, WQO_RS03500, WQO_RS03560, WQO_RS03565
Flavodoxin domain, and Cation transport ATPase (P-type): WQO_RS00105, WQO_RS03535, WQO_RS03540, WQO_RS03550, WQO_RS03555
Mixed, incl. Uncharacterised conserved protein UCP036990, CBS, BON, and MrfA-like Zn-binding domain: WQO_00125, WQO_RS00130, WQO_RS00155, WQO_RS00160, WQO_RS03460, WQO_RS18960, WQO_RS18965, WQO_RS18970, WQO_RS18975, drmB, WQO_RS30700
Uncharacterised conserved protein UCP036990, CBS, BON, and Domain of unknown function DUF1918: WQO_00125, WQO_RS00130, WQO_RS00155, WQO_RS00160, WQO_RS03460, WQO_RS30700
Mixed, incl. MrfA-like Zn-binding domain, and UvrD-like helicase C-terminal domain: WQO_RS18960, WQO_RS18965, WQO_RS18970, WQO_RS18975, drmB
Mostly uncharacterized, incl. Histone modification, and K+ transporting P-type ATPase, F subunit: WQO_RS14350, WQO_RS14355, WQO_RS36770, WQO_RS22145, WQO_RS22150, WQO_RS22155, WQO_RS22160, WQO_RS22165, WQO_RS22175, kdpF, WQO_RS22185, WQO_RS22190, WQO_RS22195
Mixed, incl. K+ transporting P-type ATPase, F subunit, and Potassium ion binding: WQO_RS22175, kdpF, WQO_RS22185, WQO_RS22190, WQO_RS22195
Mixed, incl. Alkylbase DNA N-glycosylase activity, and methylated-DNA-[protein]-cysteine S-methyltransferase activity: WQO_RS03275, WQO_RS06795, WQO_RS06800, WQO_RS06810, WQO_RS21125, WQO_RS21130, WQO_RS21135, WQO_RS23590, WQO_RS23595, WQO_RS28425, WQO_RS29335, WQO_29360, WQO_RS29360, WQO_RS29365, WQO_RS29375, WQO_RS29380
Mixed, incl. DNA dealkylation, and 2OG-Fe(II) oxygenase superfamily: WQO_RS03275, WQO_RS21125, WQO_RS21130, WQO_RS21135, WQO_RS23590, WQO_RS23595, WQO_RS28425, WQO_RS29360, WQO_RS29365, WQO_RS29375, WQO_RS29380
